Thiamine biosynthesis in Coxiella burnetii Dugway 5J108-111

Genome GCF_000017105.1 (Gammaproteobacteria); 7 of 11 orthologous groups present.

- ThiC, 4-amino-2-methyl-5-hydroxymethylpyrimidine (HMP) synthase ThiC (COG0422; EC 4.1.99.17): CBUD_RS08750 (WP_080512925.1, 536 aa)
- ThiD, Hydroxymethylpyrimidine/phosphomethylpyrimidine kinase (COG0351; EC 2.7.1.49;EC 2.7.4.7): CBUD_RS08730 (WP_011997251.1, 479 aa)
- ThiS, Sulfur carrier protein ThiS (COG2104): CBUD_RS08740 (WP_011997252.1, 67 aa)
- ThiE, Thiamine monophosphate synthase (COG0352; EC 2.5.1.3): CBUD_RS08730 (WP_011997251.1, 479 aa)
- ThiI, Adenylyl- and sulfurtransferase ThiI (COG0301; EC 2.8.1.4): CBUD_RS06375 (WP_010958056.1, 392 aa)
- ThiG, Thiazole synthase ThiGH, ThiG subunit (COG2022; EC 2.8.1.10): CBUD_RS08735 (WP_005769203.1, 259 aa)
- ThiL, Thiamine monophosphate kinase (COG0611; EC 2.7.4.16): CBUD_RS02930 (WP_011996634.1, 320 aa)
Not found in this genome: ThiH (COG1060), ThiM (COG2145), ThiN (COG1564), ThiR (COG1992)
